Organism: Oryza brachyantha
Source: MapMan bin assignment (PLAZA 5.0)

Genes assigned to this bin (1):
- OB03G47910

MapMan bin: Vesicle trafficking > Golgi-ER retrograde trafficking > vesicle tethering > COG tethering complex > component COG2
Identifier: 22.2.3.1.2
Parent bin: Vesicle trafficking > Golgi-ER retrograde trafficking > vesicle tethering > COG tethering complex
